# Amino acid metabolism > degradation > branched-chain amino acid > branched-chain alpha-keto acid dehydrogenase complex > E1 2-oxoisovalerate dehydrogenase subcomplex > subunit beta

Organism: Triticum turgidum
Source: MapMan bin assignment (PLAZA 5.0)

Genes assigned to this bin (2):
- TRITD6Av1G006880
- TRITD6Bv1G010090

Identifier: 4.2.7.2.1.2
Parent bin: Amino acid metabolism > degradation > branched-chain amino acid > branched-chain alpha-keto acid dehydrogenase complex > E1 2-oxoisovalerate dehydrogenase subcomplex
